Organism: Bacillus swezeyi. Proteins placed by automatic annotation (unreviewed entries).

Sub-pathway: iminoaspartate from L-aspartate (oxidase route)
Step 1 of 1: L-aspartate oxidase (EC 1.4.3.16). Genes: BW143_12725 (A0A1R1RKB1)
  L-aspartate + O2 = iminosuccinate + H2O2 [RHEA:25876]

Sub-pathway: nicotinate D-ribonucleotide from nicotinate
Step 1 of 1: nicotinate phosphoribosyltransferase (EC 6.3.4.21). Genes: BW143_16755 (A0A1R1QED6)
  5-phospho-alpha-D-ribose 1-diphosphate + nicotinate + ATP + H2O = nicotinate beta-D-ribonucleotide + ADP + phosphate + diphosphate [RHEA:36163]

Sub-pathway: quinolinate from iminoaspartate
Step 1 of 1: quinolinate synthase (EC 2.5.1.72). Genes: nadA (BW143_12715, A0A1R1QJ85)
  iminosuccinate + dihydroxyacetone phosphate = quinolinate + phosphate + 2 H2O + H(+) [RHEA:25888]

Sub-pathway: nicotinate D-ribonucleotide from quinolinate
Step 1 of 1: nicotinate-nucleotide diphosphorylase (carboxylating) (EC 2.4.2.19). Genes: BW143_12720 (A0A1R1QJ70)
  nicotinate beta-D-ribonucleotide + CO2 + diphosphate = quinolinate + 5-phospho-alpha-D-ribose 1-diphosphate + 2 H(+) [RHEA:12733]

Sub-pathway: deamido-NAD(+) from nicotinate D-ribonucleotide
Step 1 of 1: nicotinate-nucleotide adenylyltransferase (EC 2.7.7.18). Genes: nadD (BW143_06350, A0A1R1RUG5)
  nicotinate beta-D-ribonucleotide + ATP + H(+) = deamido-NAD(+) + diphosphate [RHEA:22860]

Sub-pathway: NAD(+) from deamido-NAD(+) (ammonia route)
Step 1 of 1: NAD(+) synthase (EC 6.3.1.5). Genes: nadE (BW143_10075, A0A1R1S3Q4)
  deamido-NAD(+) + NH4(+) + ATP = AMP + diphosphate + NAD(+) + H(+) [RHEA:21188]

Pathway: NAD(+) biosynthesis (cofactor biosynthesis) in Bacillus swezeyi.
